Organism: Oryza sativa Japonica Group
Source: MapMan bin assignment (MapMan store resource 541)

Genes assigned to this bin (2):
- LOC107278595 (uncharacterized LOC107278595)
- LOC4330534 (uncharacterized LOC4330534)

MapMan bin: Lipid metabolism > glycerolipid metabolism > phosphatidylethanolamine biosynthesis > mitochondrial phosphatidylserine decarboxylation pathway > phosphatidylserine-transfer-dependent route > UPS2-Mdm35 phospholipid transfer complex > component UPS2
Identifier: 5.2.4.3.1.1.1
Parent bin: Lipid metabolism > glycerolipid metabolism > phosphatidylethanolamine biosynthesis > mitochondrial phosphatidylserine decarboxylation pathway > phosphatidylserine-transfer-dependent route > UPS2-Mdm35 phospholipid transfer complex
